Organism: Halolamina sp. CBA1230, genome GCF_002025255.2 (Euryarchaeota); 11 of 12 orthologous groups of one pathway present.

- ArgA, N-acetylglutamate synthase (COG1246; EC 2.3.1.1): B4589_RS00640 (WP_255246153.1, 121 aa), B4589_RS05440 (WP_079233318.1, 259 aa), B4589_RS14135 (WP_079234871.1, 193 aa)
- ArgB, N-acetylglutamate kinase (COG0548; EC 2.7.2.8): B4589_RS01585 (WP_079232615.1, 298 aa)
- ArgC, N-acetyl-gamma-glutamylphosphate reductase (COG0002; EC 1.2.1.38): B4589_RS01580 (WP_079232614.1, 346 aa)
- ArgD, Acetylornithine aminotransferase (COG0160; EC 2.6.1.11): B4589_RS06220 (WP_079233451.1, 445 aa)
- ArgD, Acetylornithine aminotransferase (COG4992; EC 2.6.1.11;EC 2.6.1.17): B4589_RS01590 (WP_079232616.1, 380 aa)
- ArgE, Acetylornithine deacetylase (COG0624; EC 3.5.1.16): B4589_RS00580 (WP_079232429.1, 389 aa), B4589_RS01320 (WP_079232562.1, 421 aa), B4589_RS01535 (WP_079232605.1, 459 aa), B4589_RS01595 (WP_079232617.1, 362 aa), B4589_RS06620 (WP_079233523.1, 416 aa)
- CarA, Carbamoylphosphate synthase small subunit (COG0505; EC 6.3.5.5): B4589_RS06435 (WP_079233488.1, 352 aa)
- CarB, Carbamoylphosphate synthase large subunit (COG0458; EC 6.3.5.5): B4589_RS05515 (WP_079233331.1, 1138 aa)
- ArgF, Ornithine carbamoyltransferase (COG0078; EC 2.1.3.3): B4589_RS01600 (WP_079232618.1, 307 aa)
- ArgG, Argininosuccinate synthase (COG0137; EC 6.3.4.5): B4589_RS01560 (WP_079232610.1, 410 aa)
- ArgH, Argininosuccinate lyase (COG0165; EC 4.3.2.1): B4589_RS01565 (WP_079232611.1, 502 aa)
Not found in this genome: ArgJ (COG1364)

Pathway or system: Arginine biosynthesis.
